urea cycle

Organism: Eutrema salsugineum
Source: EsalsugineumCyc enzyme list, placed on PMN pathways by enzyme name (computationally predicted pathway/genome database)

Identifier: PWY-4984
Synonyms: Krebs ornithine cycle; Krebs-Henseleit cycle
Pathway class: Nitrogen Compound Metabolism
Evidence in the reference record: computational

Summary (from the reference record of this pathway):
General background: L-arginine is an essential protein amino acid which is involved in a variety of vital cellular and developmental functions and is metabolized in several pathways, e.g. in the urea cycle (this pathway). Arginine contributes to the biosynthesis of polyamines (compare superpathway of polyamine biosynthesis), represents a storage and transport form of nitrogen and is a precursor for the formation of the signaling molecule nitric oxide (NO) (see citrulline-nitric oxide cycle) [PMID 13958361]. It has been shown that in plants arginine embodies the highest amount of free amino acid nitrogen which can reach up to 50% in developing seedlings [PMID 16666818]. In this cycle urea is formed from two amino groups stemming from arginine and ammonia. In comparison to ammonia urea is a rather nontoxic compound and may serve as storage compound for recyclable nitrogen. About the pathway: Most but not all enzymes involved in the urea cycle have been characterized in plants. While information about argininosuccinate synthase and carbamoyl phosphate synthase (ammonia) remains sparse the three residual enzymes, ornithine carbamoyltransferase, argininosuccinate lyase and arginase have been distinguished in Arabidopsis thaliana. The cDNA encoding for ornithine carbamoyltransferase (OTC) catalyzing the formation of citrulline has been identified from a T-DNA-tagged mutant [PMID 10561504] and the argininosuccinate lyase, the enzyme that reversibly converts argininosuccinate to arginine and fumarate has been partially purified from Arabidopsis [PMID 17651442]. The last step in the pathway the hydrolyzation of arginine to form ornithine under the liberation of urea is catalyzed by arginase. The enzymatic activity has bee confirmed by functional complementation of an arginase-deficient yeast mutant [PMID 7770544]. Arginase has been localized to mitochondria in soybean [PMID 10787060] which is also expected to be the case for other plants. Therefore arginine must enter the mitochondrion for further metabolization (e.g. arginase), and the resulting ornithine is exported from this organelle indicating the existence of amino acid transporters involved in the pathway. Recently mitochondrial transporters specific for arginine have been found and characterized in Arabidopsis supporting the current view of the pathway [PMID 16730327].

Reactions in order:
1. 2 ATP + hydrogen carbonate + ammonium => 2 ADP + phosphate + carbamoyl phosphate + 2 H+ (EC 6.3.4.16; RXN-13202)
   enzyme: ammonia-dependent carbamoyl-phosphate synthase, encoded by THHALV10018601M.G, THHALV10006598M.G
2. L-ornithine + carbamoyl phosphate <=> H+ + L-citrulline + phosphate (EC 2.1.3.3; ORNCARBAMTRANSFER-RXN)
   enzyme: ornithine carbamoyltransferase, encoded by THHALV10011074M.G, THHALV10018722M.G
   follows step 5
3. L-aspartate + L-citrulline + ATP => H+ + L-arginino-succinate + diphosphate + AMP (EC 6.3.4.5; ARGSUCCINSYN-RXN)
   enzyme: argininosuccinate synthase, encoded by THHALV10025000M.G
4. L-arginino-succinate => L-arginine + fumarate (EC 4.3.2.1; ARGSUCCINLYA-RXN)
   enzyme: argininosuccinate lyase, encoded by THHALV10013269M.G
5. H2O + L-arginine => urea + L-ornithine (EC 3.5.3.1; ARGINASE-RXN)
   enzyme: arginase, encoded by THHALV10028793M.G

Genes (7): THHALV10018601M.G, THHALV10006598M.G, THHALV10011074M.G, THHALV10018722M.G, THHALV10025000M.G, THHALV10013269M.G, THHALV10028793M.G
